Organism: Streptomyces roseochromogenus subsp. oscitans DS 12.976. Proteins placed by automatic annotation (unreviewed entries).

Sub-pathway: malonyl-CoA from acetyl-CoA
Step 1 of 1: acetyl-CoA carboxytransferase (EC 2.1.3.15). Genes: M878_31695 (V6JWI7)
  N(6)-carboxybiotinyl-L-lysyl-[protein] + acetyl-CoA = N(6)-biotinyl-L-lysyl-[protein] + malonyl-CoA [RHEA:54728]

Pathway: malonyl-CoA biosynthesis (lipid metabolism) in Streptomyces roseochromogenus subsp. oscitans DS 12.976.
